Organism: Aquilegia oxysepala
Source: MapMan bin assignment (PLAZA 5.0)

Genes assigned to this bin (1):
- Aqoxy2G04159

MapMan bin: Protein translocation > peroxisome > importomer translocation system > cargo-receptor docking complex > component Pex13
Identifier: 23.4.1.2.1
Parent bin: Protein translocation > peroxisome > importomer translocation system > cargo-receptor docking complex
